Urate degradation in Paracoccus litorisediminis

Class: Purine metabolism. Proteins placed by automatic annotation (unreviewed entries).

Other members. Genes: puuE (GL300_15535, A0A844HL94)
